Protein biosynthesis > aminoacyl-tRNA synthetase activities > leucine-tRNA ligase
Saccharum spontaneum, MapMan bin assignment (PLAZA 5.0)

Identifier: 17.2.12
Parent bin: Protein biosynthesis > aminoacyl-tRNA synthetase activities

Genes assigned to this bin (6):
Sspon.05G0001560-1A Sspon.05G0001560-2B Sspon.03G0019120-3D Sspon.03G0019110-2B Sspon.05G0001560-3D Sspon.03G0019100-2C
